Lipopolysaccharide biosynthesis in Blautia hydrogenotrophica ERR1022315
Subsystem of AGORA2 Blautia hydrogenotrophica ERR1022315, a genome-scale metabolic model of Blautia hydrogenotrophica ERR1022315, version 2.01. It holds 4 reactions and 5 genes.

reaction | equation | compartment | EC | gene rule | PMID
D-glycero-D-manno-heptose 1,7-bisphosphate phosphatase | D-Glycero-D-manno-heptose 1,7-bisphosphate + H2O -> D-Glycero-D-manno-heptose 1-phosphate + phosphate | cytosol | 3.1.3.82, 3.1.3.83 | ERR1022315.contigs.RAST.CDS.3458 | -
3-deoxy-manno-octulosonate-8-phosphatase | H2O + 3-Deoxy-D-manno-octulosonate 8-phosphate -> 3-Deoxy-D-manno-2-octulosonate + phosphate | cytosol | 3.1.3.45 | ERR1022315.contigs.RAST.CDS.331 | -
3-deoxy-manno-octulosonate cytidylyltransferase | CTP + 3-Deoxy-D-manno-2-octulosonate -> CMP-3-deoxy-D-manno-octulosonate + Diphosphate | cytosol | 2.7.7.38 | ERR1022315.contigs.RAST.CDS.333 | -
dTDP-4-dehydrorhamnose reductase, reversible | dTDP-4-dehydro-6-deoxy-L-mannose(2-) + H+ + NADPH <-> dTDP-L-rhamnose + NADP+ | cytosol | 1.1.1.133 | ERR1022315.contigs.RAST.CDS.3471 or ERR1022315.contigs.RAST.CDS.1591 | -